A KEGG organism pathway
Organism: Agrilutibacter terrestris (Prokaryotes > Bacteria > other Gammaproteobacteria > Agrilutibacter)
The steps and any description are KEGG's general ones. This genome's genes are matched to them by orthology.

[Reaction sequence 1]
1) D-Glucose 1-phosphate => dTDP-glucose. dTTP + D-Glucose 1-phosphate <=> Diphosphate + dTDP-glucose (R02328, EC 2.7.7.24). Catalysed by glucose-1-phosphate thymidylyltransferase: rfbA (H8B22_02505).
2) dTDP-glucose => dTDP-4-oxo-6-deoxy-D-glucose. dTDP-glucose <=> dTDP-4-oxo-6-deoxy-D-glucose + H2O (R06513, EC 4.2.1.46). Catalysed by dTDP-glucose 4,6-dehydratase: rfbB (H8B22_02510).
3) dTDP-4-oxo-6-deoxy-D-glucose <=> dTDP-4-dehydro-beta-L-rhamnose (R06514, EC 5.1.3.13). Catalysed by dTDP-4-dehydrorhamnose 3,5-epimerase: rfbC (H8B22_02500).
4) dTDP-4-dehydro-beta-L-rhamnose => dTDP-L-rhamnose. dTDP-L-rhamnose + NADP+ <=> dTDP-4-dehydro-beta-L-rhamnose + NADPH + H+ (R02777, EC 1.1.1.133). Catalysed by dTDP-4-dehydrorhamnose reductase: rfbD (H8B22_02495).

This pathway is Polyketide sugar unit biosynthesis - Agrilutibacter terrestris.
KEGG pathway lsx00523
Class: Metabolism > Metabolism of terpenoids and polyketides

[Modules complete in this genome]
* dTDP-L-Rha biosynthesis, Glc-1P => dTDP-L-Rha (M00793)
